A KEGG organism pathway
Organism: Streptomyces genisteinicus (Prokaryotes > Bacteria > Actinomycetota > Streptomyces)
Projected from a reference pathway through KEGG orthologs, so not all of it need apply to this organism.

Reactions:
* L-Methionine => S-Adenosyl-L-methionine. Orthophosphate + Diphosphate + S-Adenosyl-L-methionine <=> ATP + L-Methionine + H2O (R00177, EC 2.5.1.6). Catalysed by S-adenosylmethionine synthetase: IAG43_22440, IAG43_33775, IAG43_04695.
* cis-beta-D-Glucosyl-2-hydroxycinnamate => cis-2-Hydroxycinnamate. cis-beta-D-Glucosyl-2-hydroxycinnamate + H2O <=> cis-2-Hydroxycinnamate + D-Glucose (R04998, EC 3.2.1.21). Catalysed by beta-glucosidase: IAG43_22820, IAG43_28810, IAG43_32735; beta-glucosidase: IAG43_25165, IAG43_26165, IAG43_28275, IAG43_31740, IAG43_02780.

Name of this pathway: Biosynthesis of various plant secondary metabolites - Streptomyces genisteinicus
KEGG pathway sgj00999
Class: Metabolism > Biosynthesis of other secondary metabolites
